# Other glycan degradation - Galdieria sulphuraria
KEGG pathway gsl00511
Organism: Galdieria sulphuraria (Eukaryotes > Plants > Red algae > Bangiophyceae)
The steps and any description are KEGG's general ones. This genome's genes are matched to them by orthology.
Class: Metabolism > Glycan biosynthesis and metabolism

Genes
- Gasu_41460: alpha-mannosidase [K01191; EC 3.2.1.24]
- Gasu_53290: alpha-mannosidase II [K01191; EC 3.2.1.24]
- Gasu_10550: mannosyl-glycoprotein endo-beta-N-acetylglucosaminidase [K01227; EC 3.2.1.96]
- Gasu_07990: N4-(beta-N-acetylglucosaminyl)-L-asparaginase [K01444; EC 3.5.1.26]
